# Protein modification > glycosylation > N-linked glycosylation > complex N-glycan maturation > class-I alpha-mannosidase I

Organism: Oryza alta
Source: MapMan bin assignment (PLAZA 5.0)

Genes assigned to this bin (2):
- GWHGAZTO031311
- GWHGAZTO081002

Identifier: 18.1.1.6.3
Parent bin: Protein modification > glycosylation > N-linked glycosylation > complex N-glycan maturation
